AMP biosynthesis via salvage pathway in Desulforamulus aeronauticus DSM 10349

Class: Purine metabolism. Proteins placed by automatic annotation (unreviewed entries).

Sub-pathway: AMP from ADP
Step 1 of 1: adenylate kinase (EC 2.7.4.3). Genes: adk (SAMN02745123_00160, A0A1M6NJC4)
  AMP + ATP = 2 ADP [RHEA:12973]

Sub-pathway: AMP from adenine
Step 1 of 1: adenine phosphoribosyltransferase (EC 2.4.2.7). Genes: apt (SAMN02745123_00671, A0A1M6PMG0)
  AMP + diphosphate = 5-phospho-alpha-D-ribose 1-diphosphate + adenine [RHEA:16609]
